Organism: Hirundo rustica rustica. Proteins placed by automatic annotation (unreviewed entries).

Sub-pathway: CTP from UDP
Step 2 of 2: CTP synthase (glutamine hydrolyzing) (EC 6.3.4.2). Genes: DUI87_15852 (A0A3M0K0D3)
  UTP + L-glutamine + ATP + H2O = CTP + L-glutamate + ADP + phosphate + 2 H(+) [RHEA:26426]

Pathway: CTP biosynthesis via de novo pathway (pyrimidine metabolism) in Hirundo rustica rustica.
